Organism: Intrasporangium calvum DSM 43043, genome GCF_000184685.1 (Actinomycetota); 5 of 5 orthologous groups of one pathway present.

- GcvP1, Glycine cleavage system protein P (pyridoxal-binding), N-terminal domain (COG0403; EC 1.4.4.2): INTCA_RS09195 (WP_013492642.1, 969 aa), INTCA_RS18085 (WP_013494375.1, 979 aa)
  N(6)-[(R)-lipoyl]-L-lysyl-[glycine-cleavage complex H protein] + glycine + H(+) = N(6)-[(R)-S(8)-aminomethyldihydrolipoyl]-L-lysyl-[glycine-cleavage complex H protein] + CO2
- GcvP2, Glycine cleavage system protein P (pyridoxal-binding), C-terminal domain (COG1003; EC 1.4.4.2): INTCA_RS09195 (WP_013492642.1, 969 aa), INTCA_RS18085 (WP_013494375.1, 979 aa)
  N(6)-[(R)-lipoyl]-L-lysyl-[glycine-cleavage complex H protein] + glycine + H(+) = N(6)-[(R)-S(8)-aminomethyldihydrolipoyl]-L-lysyl-[glycine-cleavage complex H protein] + CO2
- GcvT, Glycine cleavage system protein T (aminomethyltransferase) (COG0404; EC 2.1.2.10): INTCA_RS02050 (WP_148236454.1, 820 aa), INTCA_RS10215 (WP_148236561.1, 372 aa), INTCA_RS18080 (WP_013494374.1, 366 aa)
  N(6)-[(R)-S(8)-aminomethyldihydrolipoyl]-L-lysyl-[protein] + (6S)-5,6,7,8-tetrahydrofolate = N(6)-[(R)-dihydrolipoyl]-L-lysyl-[protein] + (6R)-5,10-methylene-5,6,7,8-tetrahydrofolate + NH4(+)
- GcvH, Glycine cleavage system protein H (lipoate-binding) (COG0509): INTCA_RS09220 (WP_013492647.1, 130 aa), INTCA_RS18075 (WP_013494373.1, 126 aa)
- Lpd, Dihydrolipoyl dehydrogenase (COG1249; EC 1.8.1.4): INTCA_RS00965 (WP_013491071.1, 460 aa), INTCA_RS06165 (WP_041307325.1, 469 aa), INTCA_RS10235 (WP_013492843.1, 459 aa), INTCA_RS11170 (WP_013493027.1, 465 aa)
  N(6)-[(R)-dihydrolipoyl]-L-lysyl-[protein] + NAD(+) = N(6)-[(R)-lipoyl]-L-lysyl-[protein] + NADH + H(+)

Pathway or system: Glycine cleavage.
